Organism: Prauserella flavalba. Proteins placed by automatic annotation (unreviewed entries).

Member: diacylglycerol O-acyltransferase (EC 2.3.1.20). Genes: BA062_16385 (A0A318LJX5), BA062_16780 (A0A318LLQ8), BA062_08690 (A0A318LM74), BA062_14250 (A0A318LQ59), BA062_23495 (A0A318LV67)
  an acyl-CoA + a 1,2-diacyl-sn-glycerol = a triacyl-sn-glycerol + CoA [RHEA:10868]

Pathway: triacylglycerol biosynthesis (glycerolipid metabolism) in Prauserella flavalba.
